Ascorbate and aldarate metabolism - Endozoicomonas montiporae
KEGG pathway emp00053
Organism: Endozoicomonas montiporae (Prokaryotes > Bacteria > other Gammaproteobacteria > Endozoicomonas)
Derived from the reference map by orthology, which does not show that the pathway is active here.
Class: Metabolism > Carbohydrate metabolism

Reactions:
UDP-glucose => UDP-glucuronate. UDP-glucose + H2O + 2 NAD+ <=> UDP-glucuronate + 2 NADH + 2 H+ (R00286, EC 1.1.1.22). Catalysed by UDPglucose 6-dehydrogenase: ugdH (EZMO1_4828).
